Organism: Medicago truncatula
Source: MapMan bin assignment (PLAZA 5.0)

Genes assigned to this bin (1):
- Medtr2g084610

MapMan bin: Vesicle trafficking > post-Golgi trafficking > clathrin coated vesicle (CCV) machinery > AP-2 cargo adaptor complex > large subunit alpha (AP2A)
Identifier: 22.3.1.3.1
Parent bin: Vesicle trafficking > post-Golgi trafficking > clathrin coated vesicle (CCV) machinery > AP-2 cargo adaptor complex
